EMBL GEMs Roseinatronobacter thiooxidans ALG1: Murein Recycling
Organism: Roseinatronobacter thiooxidans ALG1
29 reactions and 14 genes.
The model file names no subsystems; reactions are grouped by the subsystem or pathway that their identifiers have in BiGG, VMH, KEGG or MetaCyc, so a group may be only a fragment of its pathway.

1. Murein D,D-endopeptidase (murein5px4p) (periplasm) (MDDEP3pp)
   H2O + Two disacharide linked murein units, pentapeptide crosslinked tetrapeptide (A2pm->D-ala) (middle of chain) => Two linked disacharide pentapeptide and tetrapeptide murein units (uncrosslinked, middle of chain)  (periplasm)
   Genes: WP_071467906.1 or WP_084386505.1

2. Murein D,D-endopeptidase (murein4px4px4p) (periplasm) (MDDEP4pp)
   H2O + Three disacharide linked murein units (tetrapeptide crosslinked tetrapeptide (A2pm->D-ala) & tetrapeptide corsslinked tetrapeptide (A2pm->D-ala)) (middle of chain) => Three disacharide linked murein units (tetrapeptide crosslinked tetrapeptide (A2pm->D-ala), one uncrosslinked tetrapaptide) (middle of chain)  (periplasm)
   Genes: WP_071467906.1 or WP_084386505.1

3. Murein lytic transglycosylase (murein4px4p4p) (periplasm) (MLTGY4pp)
   Three disacharide linked murein units (tetrapeptide crosslinked tetrapeptide (A2pm->D-ala), one uncrosslinked tetrapaptide) (middle of chain) => N-Acetyl-D-glucosamine(anhydrous)N-Acetylmuramyl-tetrapeptide + Two disacharide linked murein units, tetrapeptide corsslinked tetrapeptide (A2pm->D-ala) (middle of chain)  (periplasm)
   Genes: WP_071469652.1 or WP_071469752.1 or WP_084386046.1

4. N-Acetyl-D-glucosamine(anhydrous)N-Acetylmuramyl-tetrapeptide amidase (periplasm) (AGM4PApp)
   N-Acetyl-D-glucosamine(anhydrous)N-Acetylmuramyl-tetrapeptide + H2O => L-alanine-D-glutamate-meso-2,6-diaminoheptanedioate-D-alanine + N-Acetyl-D-glucosamine(anhydrous)N-Acetylmuramic acid  (periplasm)
   Genes: WP_071469741.1

5. Tetrapeptide (LalaDgluMdapDala) transport via ABC system (periplasm) (4PEPTabcpp)
   ATP [cytosol] + H2O [cytosol] + L-alanine-D-glutamate-meso-2,6-diaminoheptanedioate-D-alanine [periplasm] => L-alanine-D-glutamate-meso-2,6-diaminoheptanedioate-D-alanine [cytosol] + ADP [cytosol] + H+ [cytosol] + Phosphate [cytosol]

6. Tetrapeptide L,D-carboxypeptidase (4PCP)
   L-alanine-D-glutamate-meso-2,6-diaminoheptanedioate-D-alanine + H2O => L-alanine-D-glutamate-meso-2,6-diaminoheptanedioate + D-Alanine  (cytosol)

7. L-alanyl-gamma-D-glutamyl-meso-diaminopimelate hydrolase (LADGMDH)
   L-alanine-D-glutamate-meso-2,6-diaminoheptanedioate + H2O => Meso-2,6-Diaminoheptanedioate + L-alanine-D-glutamate  (cytosol)

8. L-alanyl-gamma-glutamate epimerase (ALAGLUE), EC 5.1.1.20
   L-alanine-D-glutamate <=> L-alanine-L-glutamate  (cytosol)
   Genes: WP_071468033.1

9. L-alanyl-gamma-L-glutamate peptidase (LALGP), EC 3.4.13.18
   L-alanine-L-glutamate + H2O => L-Alanine + L-Glutamate  (cytosol)

10. UDP-N-acetylmuramate:L-alanyl-gamma-D-glutamyl-meso-diaminopimelate ligase (UM3PL)
   L-alanine-D-glutamate-meso-2,6-diaminoheptanedioate + ATP + UDP-N-acetylmuramate => ADP + H+ + Phosphate + UDP-N-acetylmuramoyl-L-alanyl-D-gamma-glutamyl-meso-2,6-diaminopimelate  (cytosol)

11. GlcNAc-anhMurNAc tetrapeptide transport in via proton symport (periplasm) (AGM4Pt2pp)
   N-Acetyl-D-glucosamine(anhydrous)N-Acetylmuramyl-tetrapeptide [periplasm] + H+ [periplasm] => N-Acetyl-D-glucosamine(anhydrous)N-Acetylmuramyl-tetrapeptide [cytosol] + H+ [cytosol]

12. N-Acetyl-D-glucosamine(anhydrous)N-Acetylmuramyl-tetrapeptide amidase (AGM4PA)
   N-Acetyl-D-glucosamine(anhydrous)N-Acetylmuramyl-tetrapeptide + H2O => L-alanine-D-glutamate-meso-2,6-diaminoheptanedioate-D-alanine + N-Acetyl-D-glucosamine(anhydrous)N-Acetylmuramic acid  (cytosol)
   Genes: WP_084386501.1

13. N-Acetyl-D-glucosamine(anhydrous)N-Acetylmuramyl beta -1,4-N-acetylglucosaminidase (AGMH)
   N-Acetyl-D-glucosamine(anhydrous)N-Acetylmuramic acid + H2O => N-Acetyl-D-glucosamine + 1,6-anhydrous-N-Acetylmuramate  (cytosol)
   Genes: WP_071469113.1

14. N-acetylglucosamine kinase (ACGAMK), EC 2.7.1.59
   N-Acetyl-D-glucosamine + ATP => N-Acetyl-D-glucosamine 6-phosphate + ADP + H+  (cytosol)

15. 1,6-anhydrous-N-Acetylmuramate kinase (ANHMK)
   1,6-anhydrous-N-Acetylmuramate + ATP + H2O => N-acetylmuramate 6-phosphate + ADP + H+  (cytosol)
   Genes: WP_071470315.1

16. N-Acetyl-D-glucosamine(anhydrous)N-Acetylmuramyl-tetrapeptide beta -1,4-N-acetylglucosaminidase (AGM4PH)
   N-Acetyl-D-glucosamine(anhydrous)N-Acetylmuramyl-tetrapeptide + H2O => N-Acetyl-D-glucosamine + 1,6-anhydrous-N-Acetylmuramyl-tetrapeptide  (cytosol)
   Genes: WP_071469113.1

17. Anhydrous-N-Acetylmuramyl-tetrapeptide amidase (AM4PA)
   1,6-anhydrous-N-Acetylmuramyl-tetrapeptide + H2O => L-alanine-D-glutamate-meso-2,6-diaminoheptanedioate-D-alanine + 1,6-anhydrous-N-Acetylmuramate  (cytosol)
   Genes: WP_084386501.1

18. Murein D,D-endopeptidase (murein4px4p) (periplasm) (MDDEP1pp)
   H2O + Two disacharide linked murein units, tetrapeptide corsslinked tetrapeptide (A2pm->D-ala) (middle of chain) => Two linked disacharide tetrapeptide murein units (uncrosslinked, middle of chain)  (periplasm)
   Genes: WP_071467906.1 or WP_084386505.1

19. Murein lytic transglycosylase (murein4p4p) (periplasm) (MLTGY1pp)
   Two linked disacharide tetrapeptide murein units (uncrosslinked, middle of chain) => 2 N-Acetyl-D-glucosamine(anhydrous)N-Acetylmuramyl-tetrapeptide  (periplasm)
   Genes: WP_071469652.1 or WP_071469752.1 or WP_084386046.1

20. Murein L,D-endopeptidase (murein3px3p) (periplasm) (MLDEP1pp)
   H2O + Two disacharide linked murein units, tripeptide crosslinked tripeptide (A2pm->A2pm) (middle of chain) => Two linked disacharide tripeptide murein units (uncrosslinked, middle of chain)  (periplasm)
   Genes: WP_071468475.1 or WP_071468552.1 or WP_071468553.1 or WP_084386260.1

21. Murein lytic transglycosylase (murein3p3p) (periplasm) (MLTGY3pp)
   Two linked disacharide tripeptide murein units (uncrosslinked, middle of chain) => 2 N-Acetyl-D-glucosamine(anhydrous)N-Acetylmuramyl-tripeptide  (periplasm)
   Genes: WP_071469652.1 or WP_071469752.1 or WP_084386046.1

22. N-Acetyl-D-glucosamine(anhydrous)N-Acetylmuramyl-tripeptide amidase (periplasm) (AGM3PApp)
   N-Acetyl-D-glucosamine(anhydrous)N-Acetylmuramyl-tripeptide + H2O => L-alanine-D-glutamate-meso-2,6-diaminoheptanedioate + N-Acetyl-D-glucosamine(anhydrous)N-Acetylmuramic acid  (periplasm)
   Genes: WP_071469741.1

23. Tripeptide (LalaDgluMdap) transport via ABC system (periplasm) (3PEPTabcpp)
   ATP [cytosol] + H2O [cytosol] + L-alanine-D-glutamate-meso-2,6-diaminoheptanedioate [periplasm] => L-alanine-D-glutamate-meso-2,6-diaminoheptanedioate [cytosol] + ADP [cytosol] + H+ [cytosol] + Phosphate [cytosol]

24. GlcNAc-anhMurNAc tripeptide transport in via proton symport (periplasm) (AGM3Pt2pp)
   N-Acetyl-D-glucosamine(anhydrous)N-Acetylmuramyl-tripeptide [periplasm] + H+ [periplasm] => N-Acetyl-D-glucosamine(anhydrous)N-Acetylmuramyl-tripeptide [cytosol] + H+ [cytosol]

25. N-Acetyl-D-glucosamine(anhydrous)N-Acetylmuramyl-tripeptide amidase (AGM3PA)
   N-Acetyl-D-glucosamine(anhydrous)N-Acetylmuramyl-tripeptide + H2O => L-alanine-D-glutamate-meso-2,6-diaminoheptanedioate + N-Acetyl-D-glucosamine(anhydrous)N-Acetylmuramic acid  (cytosol)
   Genes: WP_084386501.1

26. N-Acetyl-D-glucosamine(anhydrous)N-Acetylmuramyl-tripeptide beta -1,4-N-acetylglucosaminidase (AGM3PH)
   N-Acetyl-D-glucosamine(anhydrous)N-Acetylmuramyl-tripeptide + H2O => N-Acetyl-D-glucosamine + 1,6-anhydrous-N-Acetylmuramyl-tripeptide  (cytosol)
   Genes: WP_071469113.1

27. Anhydrous-N-Acetylmuramyl-tripeptide amidase (AM3PA)
   1,6-anhydrous-N-Acetylmuramyl-tripeptide + H2O => L-alanine-D-glutamate-meso-2,6-diaminoheptanedioate + 1,6-anhydrous-N-Acetylmuramate  (cytosol)
   Genes: WP_084386501.1

28. Murein L,D-endopeptidase (murein5px3p) (periplasm) (MLDEP2pp)
   H2O + Two disacharide linked murein units, pentapeptide corsslinked tripeptide (A2pm->A2pm) (middle of chain) => Two linked disacharide pentapeptide and tripeptide murein units (uncrosslinked, middle of chain)  (periplasm)
   Genes: WP_071468475.1 or WP_071468552.1 or WP_071468553.1 or WP_084386260.1

29. Murein lytic transglycosylase (murein4p3p) (periplasm) (MLTGY2pp)
   Two linked disacharide tetrapeptide and tripeptide murein units (uncrosslinked, middle of chain) => N-Acetyl-D-glucosamine(anhydrous)N-Acetylmuramyl-tripeptide + N-Acetyl-D-glucosamine(anhydrous)N-Acetylmuramyl-tetrapeptide  (periplasm)
   Genes: WP_071469652.1 or WP_071469752.1 or WP_084386046.1

Genes: WP_084386501.1, WP_071469741.1, WP_071469113.1, WP_071468033.1, WP_071470315.1, WP_071467906.1, WP_084386505.1, WP_071468475.1, WP_071468552.1, WP_071468553.1, WP_084386260.1, WP_071469652.1, WP_071469752.1, WP_084386046.1